Biosynthesis of various plant secondary metabolites - Phytobacter ursingii
KEGG pathway kin00999
Organism: Phytobacter ursingii (Prokaryotes > Bacteria > Enterobacteria > Phytobacter)
Genes are placed on KEGG's reference pathway by orthology. The organism may not use every step.
Class: Metabolism > Biosynthesis of other secondary metabolites

[Reactions]
L-Methionine => S-Adenosyl-L-methionine. Orthophosphate + Diphosphate + S-Adenosyl-L-methionine <=> ATP + L-Methionine + H2O (R00177, EC 2.5.1.6). Catalysed by S-adenosylmethionine synthetase: AB182_03685.
cis-beta-D-Glucosyl-2-hydroxycinnamate => cis-2-Hydroxycinnamate. cis-beta-D-Glucosyl-2-hydroxycinnamate + H2O <=> cis-2-Hydroxycinnamate + D-Glucose (R04998, EC 3.2.1.21). Catalysed by beta-glucosidase: AB182_07610.
3-Dehydroshikimate => 3,5-Dehydroshikimate. 3-Dehydroshikimate + NADP+ <=> 3,5-Dehydroshikimate + NADPH + H+ (R12885, EC 1.1.1.25). Catalysed by shikimate dehydrogenase: AB182_27940.
